Gut microbiome atlas model msp_0613: Riboflavin metabolism
Organism: unclassified Catabacter (metagenomic species pangenome msp_0613)
6 reactions.
The model file names no subsystems; reactions are grouped by the subsystem or pathway that their identifiers have in BiGG, VMH, KEGG or MetaCyc, so a group may be only a fragment of its pathway.

1. GTP 7,8-8,9-dihydrolase (pyrophosphate-forming) (rxn00300), EC 3.5.4.25
   3 H2O + GTP → PPi + Formate + H+ + 2,5-Diamino-6-(5'-phosphoribosylamino)-4-pyrimidineone  (cytosol)

2. 2,5-Diamino-6-hydroxy-4-(5-phosphoribosylamino)-pyrimidine (rxn02475), EC 3.5.4.26
   H2O + H+ + 2,5-Diamino-6-(5'-phosphoribosylamino)-4-pyrimidineone → NH3 + 5-Amino-6--5-phosphoribosylaminouracil  (cytosol)

3. 5-amino-6-(5-phosphoribitylamino)uracil:NADP+ 1'-oxidoreductase (rxn02474), EC 1.1.1.193
   NADPH + H+ + 5-Amino-6--5-phosphoribosylaminouracil → NADP + 5-Amino-6--5-phosphoribitylaminouracil  (cytosol)

4. pyrimidine phosphatase (rxn05039), EC 3.1.3.-
   H2O + 5-Amino-6--5-phosphoribitylaminouracil → Phosphate + H+ + 4--1-D-Ribitylamino-5-aminouracil  (cytosol)

5. ATP:riboflavin 5'-phosphotransferase (rxn00392), EC 2.7.1.26
   ATP + Riboflavin → ADP + FMN  (cytosol)

6. ATP:FMN adenylyltransferase (rxn00122), EC 2.7.7.2
   ATP + FMN → PPi + FAD  (cytosol)